A KEGG organism pathway
Organism: Caulobacter vibrioides NA1000 (Prokaryotes > Bacteria > Alphaproteobacteria > Caulobacter)
Derived from the reference map by orthology, which does not show that the pathway is active here.

## Reactions
2-Oxo-2,3-dihydrofuran-5-acetate => 3-Oxoadipate. 2-Oxo-2,3-dihydrofuran-5-acetate + H2O <=> 3-Oxoadipate (R02991, EC 3.1.1.24). Catalysed by 3-oxoadipate enol-lactonase / 4-carboxymuconolactone decarboxylase: CCNA_02494.
Cyclohexane-1-carboxylate => trans-4-Hydroxycyclohexanecarboxylate. Cyclohexane-1-carboxylate + 2 Reduced ferredoxin + Oxygen + 2 H+ <=> trans-4-Hydroxycyclohexanecarboxylate + 2 Oxidized ferredoxin + H2O (R13327, EC 1.14.15.40). Catalysed by 3-phenylpropionate/trans-cinnamate dioxygenase ferredoxin reductase component: CCNA_03640; ferredoxin, 2Fe-2S: CCNA_03639.
2-Hydroxy-2,4-pentadienoate => 4-Hydroxy-2-oxopentanoate. 2-Hydroxy-2,4-pentadienoate + H2O <=> 4-Hydroxy-2-oxopentanoate (R02601, EC 4.2.1.80). Catalysed by 2-keto-4-pentenoate hydratase: CCNA_01577.
2-Hydroxymuconate <=> gamma-Oxalocrotonate (R03966, EC 5.3.2.6). Catalysed by 4-oxalocrotonate tautomerase: CCNA_03070.
3-Oxoadipyl-CoA => Succinyl-CoA + Acetyl-CoA. Succinyl-CoA + Acetyl-CoA <=> CoA + 3-Oxoadipyl-CoA (R00829, EC 2.3.1.16, 2.3.1.174). Catalysed by acetyl-CoA acyltransferase: CCNA_00820, CCNA_03575; 3-oxoadipyl-CoA thiolase: CCNA_01168, CCNA_02490.
3,4-Dihydroxybenzoate => 3-Carboxy-cis,cis-muconate. 3,4-Dihydroxybenzoate + Oxygen <=> 3-Carboxy-cis,cis-muconate (R01631, EC 1.13.11.3). Catalysed by protocatechuate 3,4-dioxygenase, alpha subunit: CCNA_02492; protocatechuate 3,4-dioxygenase, beta subunit: CCNA_02491.
3-Carboxy-cis,cis-muconate => 2-Carboxy-2,5-dihydro-5-oxofuran-2-acetate. 2-Carboxy-2,5-dihydro-5-oxofuran-2-acetate <=> 3-Carboxy-cis,cis-muconate (R03307, EC 5.5.1.2). Catalysed by 3-carboxy-cis,cis-muconate cycloisomerase: CCNA_02493.
2-Carboxy-2,5-dihydro-5-oxofuran-2-acetate <=> 2-Oxo-2,3-dihydrofuran-5-acetate. 2-Carboxy-2,5-dihydro-5-oxofuran-2-acetate <=> 2-Oxo-2,3-dihydrofuran-5-acetate + CO2 (R03470, EC 4.1.1.44). Catalysed by 3-oxoadipate enol-lactonase / 4-carboxymuconolactone decarboxylase: CCNA_02494.
4-Hydroxybenzoate <=> 3,4-Dihydroxybenzoate. 4-Hydroxybenzoate + Oxygen + NADPH + H+ <=> 3,4-Dihydroxybenzoate + NADP+ + H2O (R01298, EC 1.14.13.2). Catalysed by p-hydroxybenzoate 3-monooxygenase: CCNA_02487.
Pimeloyl-CoA => 6-Carboxyhex-2-enoyl-CoA. Pimeloyl-CoA + NAD+ <=> 6-Carboxyhex-2-enoyl-CoA + NADH + H+ (R05311, EC 1.3.1.62). Catalysed by pimeloyl-CoA dehydrogenase large subunit: CCNA_01368; pimeloyl-CoA dehydrogenase small subunit: CCNA_01369.
3-Hydroxypimeloyl-CoA => 3-Oxopimeloyl-CoA. 3-Hydroxypimeloyl-CoA + NAD+ <=> 3-Oxopimeloyl-CoA + NADH + H+ (R05305, EC 1.1.1.35). Catalysed by 3-hydroxyacyl-CoA dehydrogenase / enoyl-CoA hydratase / 3-hydroxybutyryl-CoA epimerase: CCNA_00074; 3-hydroxyacyl-CoA dehydrogenase: fadJ (CCNA_03293).
3-Oxopimeloyl-CoA => Glutaryl-CoA. 3-Oxopimeloyl-CoA + CoA <=> Glutaryl-CoA + Acetyl-CoA (R05586, EC 2.3.1.16). Catalysed by acetyl-CoA acyltransferase: CCNA_00820, CCNA_03575.
Crotonoyl-CoA => (S)-3-Hydroxybutanoyl-CoA. (S)-3-Hydroxybutanoyl-CoA <=> Crotonoyl-CoA + H2O (R03026, EC 4.2.1.17). Catalysed by 3-hydroxyacyl-CoA dehydrogenase / enoyl-CoA hydratase / 3-hydroxybutyryl-CoA epimerase: CCNA_00074.
(S)-3-Hydroxybutanoyl-CoA => Acetoacetyl-CoA. (S)-3-Hydroxybutanoyl-CoA + NADP+ <=> Acetoacetyl-CoA + NADPH + H+ (R01976, EC 1.1.1.157). Catalysed by 3-hydroxybutyryl-CoA dehydrogenase: CCNA_00752.
Acetoacetyl-CoA => Acetyl-CoA. 2 Acetyl-CoA <=> CoA + Acetoacetyl-CoA (R00238, EC 2.3.1.16, 2.3.1.9). Catalysed by acetyl-CoA C-acetyltransferase: CCNA_00820, CCNA_03575, CCNA_00075, CCNA_00266, CCNA_00544, CCNA_00938, CCNA_01499, CCNA_02045, CCNA_03209.

This pathway is Benzoate degradation - Caulobacter vibrioides NA1000.
KEGG pathway ccs00362
Class: Metabolism > Xenobiotics biodegradation and metabolism
